Clusters of the STRING functional association network
Organism: Oryza sativa Japonica Group

Mixed, incl. Profilin superfamily, and Homeobox-leucine zipper protein, class I, plant: GAMYB, Q10K10_ORYSJ, Q60E22_ORYSJ, DOF3, HOX16
Mixed, incl. Ion channel, and Inorganic H+ pyrophosphatase: A0A0P0VFX2, OsJ_03266, Osrok, AKT1, Q10RH3_ORYSJ, Q2QS66_ORYSJ, Q2R3G8_ORYSJ, P0031E09.16, HAK13, P0046H10.36, Q67WN5_ORYSJ, Q67WP1_ORYSJ, P0498F03.5, TPKC, HKT6, OJ1134_F06.17, HAK1, OsJ_18626, OVP3, HAK9, OsJ_14323, OsJ_13587, KOR2_ORYSJ, TPKA, OJ1656_E11.135, TPKB, HAK8, Q94CP2_ORYSJ
Ion channel, and ATPase dependent transmembrane transport complex: OsJ_03266, Osrok, AKT1, Q10RH3_ORYSJ, Q2QS66_ORYSJ, P0031E09.16, HAK13, P0046H10.36, P0498F03.5, TPKC, HKT6, OJ1134_F06.17, HAK1, OsJ_14323, OsJ_13587, KOR2_ORYSJ, TPKA, OJ1656_E11.135, TPKB
Ion channel, and ATPase dependent transmembrane transport complex: OsJ_03266, Osrok, AKT1, P0031E09.16, HAK13, P0046H10.36, TPKC, HKT6, OJ1134_F06.17, OsJ_13587, TPKA, OJ1656_E11.135
Potassium channel: OsJ_03266, AKT1, P0046H10.36, OsJ_13587, TPKA, OJ1656_E11.135
Mixed, incl. Protein phosphatase 1 binding, and Potassium channel KAT/AKT: Q10RH3_ORYSJ, Q2QS66_ORYSJ, P0498F03.5, OsJ_14323, KOR2_ORYSJ
Inorganic H+ pyrophosphatase, and KHA domain: Q67WP1_ORYSJ, OsJ_18626, OVP3, HAK9, Q94CP2_ORYSJ
Mixed, incl. Lysine methyltransferase, and Methyltransferase type 11: A0A0N7KKQ3, A0A0P0VT00, A0A0P0WAZ5, A0A0P0WHS5, A0A0P0WZ67, A0A0P0XQ90, A0A0P0Y3I0, A0A0P0Y674, Q0D402_ORYSJ, Q0JKA8_ORYSJ, Q5N730_ORYSJ, Q5VMF1_ORYSJ, Q67X36_ORYSJ, Q6AUG1_ORYSJ, Q6ESK7_ORYSJ, Q6H6M1_ORYSJ, SPL6, KIN17, Q7EZA5_ORYSJ, Q7X8M4_ORYSJ, Q7XIH8_ORYSJ, Q7XQE5_ORYSJ, Q7XVE1_ORYSJ, Q8S2H6_ORYSJ, SPL1
Mixed, incl. Methyltransferase type 11, and Lipid phosphatase activity: A0A0N7KKQ3, A0A0P0Y3I0, A0A0P0Y674, Q0D402_ORYSJ, Q5N730_ORYSJ, Q67X36_ORYSJ, Q6ESK7_ORYSJ, Q6H6M1_ORYSJ, SPL6, Q7EZA5_ORYSJ, Q7XVE1_ORYSJ, Q8S2H6_ORYSJ, SPL1
Mixed, incl. Methyltransferase domain, and SBP domain: Q67X36_ORYSJ, Q6ESK7_ORYSJ, SPL6, Q7XVE1_ORYSJ, Q8S2H6_ORYSJ, SPL1
Lysine methyltransferase, and Peptidyl-lysine dimethylation: A0A0P0VT00, A0A0P0WZ67, A0A0P0XQ90, Q0JKA8_ORYSJ, Q5VMF1_ORYSJ, Q6AUG1_ORYSJ, KIN17, Q7X8M4_ORYSJ, Q7XIH8_ORYSJ, Q7XQE5_ORYSJ
Mixed, incl. Methyltransferase-like protein 22, and Peptidyl-lysine dimethylation: A0A0P0VT00, A0A0P0WZ67, A0A0P0XQ90, Q0JKA8_ORYSJ, KIN17
Mostly uncharacterized, incl. Legume lectin, and Response to symbiotic bacterium: A0A0P0V0T6, A0A0P0W983, A0A0P0WFW5, A0A0P0WSZ1, A0A0P0WVR3, A0A0P0XEE0, A0A0P0XWU3, A2ZWE1_ORYSJ, B7EPT4_ORYSJ, Q0DVY2_ORYSJ, Q69XK0_ORYSJ, OJ1643_A10.23, Q6ZJX3_ORYSJ, OsJ_13243
Mixed, incl. Lysine-acetylated histone binding, and Enhancer of rudimentary: A0A0N7KCJ7, A0A0N7KFN6, A0A0N7KJQ5, A0A0N7KQ17, A0A0P0V065, A0A0P0XDW6, A0A0P0XF83, A0A0P0XG62, A0A0P0XRE4, A0A0P0YCC0, C7J6K5_ORYSJ, Q0IYV8_ORYSJ, Q0IZQ0_ORYSJ, GRXS10, Q0J4W4_ORYSJ, Q0J899_ORYSJ, Q0JC05_ORYSJ, Q0JD49_ORYSJ, Q0JEC7_ORYSJ, Q10L10_ORYSJ, Q2R0U7_ORYSJ, Q2R2A5_ORYSJ, Q5WMV2_ORYSJ, Q69U52_ORYSJ, Q6K8S6_ORYSJ, Q6Z5C8_ORYSJ, Q6Z8N4_ORYSJ, Q6ZHC6_ORYSJ, Q75LR4_ORYSJ, Q7F241_ORYSJ, Q8H4G1_ORYSJ, Q8RUQ6_ORYSJ, Q94CY6_ORYSJ, Q9AX23_ORYSJ, Q9LGX8_ORYSJ
Mixed, incl. Lysine-acetylated histone binding, and Enhancer of rudimentary: A0A0N7KCJ7, A0A0N7KFN6, A0A0N7KJQ5, A0A0P0V065, A0A0P0XDW6, A0A0P0XF83, A0A0P0XG62, A0A0P0XRE4, A0A0P0YCC0, C7J6K5_ORYSJ, Q0IYV8_ORYSJ, Q0IZQ0_ORYSJ, Q0J899_ORYSJ, Q0JC05_ORYSJ, Q0JEC7_ORYSJ, Q10L10_ORYSJ, Q2R0U7_ORYSJ, Q2R2A5_ORYSJ, Q5WMV2_ORYSJ, Q6K8S6_ORYSJ, Q6ZHC6_ORYSJ, Q75LR4_ORYSJ, Q8H4G1_ORYSJ, Q8RUQ6_ORYSJ, Q9LGX8_ORYSJ
Mixed, incl. Enhancer of rudimentary, and Protein of unknown function DUF455: A0A0N7KFN6, A0A0P0V065, A0A0P0XF83, A0A0P0YCC0, C7J6K5_ORYSJ, Q0JC05_ORYSJ, Q0JEC7_ORYSJ, Q10L10_ORYSJ, Q2R2A5_ORYSJ, Q5WMV2_ORYSJ, Q6K8S6_ORYSJ, Q75LR4_ORYSJ, Q8RUQ6_ORYSJ
Mixed, incl. Protein of unknown function DUF455, and Cupin-like domain 8: A0A0P0V065, A0A0P0XF83, A0A0P0YCC0, Q10L10_ORYSJ, Q2R2A5_ORYSJ, Q75LR4_ORYSJ, Q8RUQ6_ORYSJ
Mixed, incl. Response to symbiotic bacterium, and NT-type C2 domain: A0A0P0V0T6, A0A0P0WSZ1, A0A0P0XWU3, B7EPT4_ORYSJ, Q0DVY2_ORYSJ, Q69XK0_ORYSJ
Mixed, incl. MATH domain, and TopoisomeraseII: A0A0P0XRE4, Q0IYV8_ORYSJ, Q2R0U7_ORYSJ, Q8H4G1_ORYSJ, Q9LGX8_ORYSJ
Mixed, incl. BTB/POZ domain-containing protein AtSIBP1-like, and Plant epidermis morphogenesis: A0A0N7KQ17, Q0J4W4_ORYSJ, Q69U52_ORYSJ, Q6Z5C8_ORYSJ, Q6Z8N4_ORYSJ, Q94CY6_ORYSJ, Q9AX23_ORYSJ
Mixed, incl. Amino acid transporter, transmembrane domain, and Organic anion transporters: A0A0N7KIK4, A0A0N7KJ56, A0A0N7KTQ0, A0A0P0V5C2, A0A0P0VQA6, A0A0P0WFV3, A0A0P0X4Z7, A0A0P0XQ09, A0A0P0YAJ1, A0A0P0YAS8, PHT4;5, Q0IZR6_ORYSJ, Q0JC38_ORYSJ, Q10P71_ORYSJ, Q10QY0_ORYSJ, Q2QM48_ORYSJ, Q2QN95_ORYSJ, Q2QQ90_ORYSJ, Q2QV42_ORYSJ, Q2QWV1_ORYSJ, Q2QWV5_ORYSJ, PHT4;7, Q2R6F5_ORYSJ, LAX14_ORYSJ, Q53LH2_ORYSJ, PHT4;6, PHT4;2, OsJ_04119, Q5N9P7_ORYSJ, Q5Z9R9_ORYSJ, Q60EP1_ORYSJ, Q60EU1_ORYSJ, Q67WJ4_ORYSJ, Q67WJ6_ORYSJ, Q67X72_ORYSJ, LAX12_ORYSJ, Q69L71_ORYSJ, Q6H8H1_ORYSJ, Q6K700_ORYSJ, Q6KAK2_ORYSJ, Q6L5C8_ORYSJ, Q6YU84_ORYSJ, Q7F267_ORYSJ, OsJ_30723, YSL16, Q7XS62_ORYSJ, Q8L4T2_ORYSJ, Q8LHZ7_ORYSJ, Q8S1R2_ORYSJ, PHT4;3, YSL1, Q9LD54_ORYSJ, PHT4;1
Amino acid transporter, transmembrane domain, and Ureide permease: A0A0N7KJ56, A0A0N7KTQ0, A0A0P0V5C2, A0A0P0VQA6, A0A0P0WFV3, A0A0P0XQ09, A0A0P0YAJ1, A0A0P0YAS8, Q10P71_ORYSJ, Q10QY0_ORYSJ, Q2QQ90_ORYSJ, Q2QV42_ORYSJ, Q2QWV1_ORYSJ, Q2QWV5_ORYSJ, Q2R6F5_ORYSJ, LAX14_ORYSJ, Q53LH2_ORYSJ, OsJ_04119, Q5N9P7_ORYSJ, Q5Z9R9_ORYSJ, Q60EP1_ORYSJ, Q60EU1_ORYSJ, Q67WJ4_ORYSJ, Q67WJ6_ORYSJ, Q67X72_ORYSJ, LAX12_ORYSJ, Q69L71_ORYSJ, Q6L5C8_ORYSJ, Q6YU84_ORYSJ, OsJ_30723, YSL16, Q8L4T2_ORYSJ, Q8LHZ7_ORYSJ, YSL1
Amino acid transporter, transmembrane domain, and Ureide permease: A0A0N7KJ56, A0A0N7KTQ0, A0A0P0VQA6, A0A0P0WFV3, A0A0P0YAJ1, A0A0P0YAS8, Q10P71_ORYSJ, Q10QY0_ORYSJ, Q2QQ90_ORYSJ, Q2QV42_ORYSJ, Q2QWV1_ORYSJ, Q2QWV5_ORYSJ, LAX14_ORYSJ, Q53LH2_ORYSJ, OsJ_04119, Q5N9P7_ORYSJ, Q5Z9R9_ORYSJ, Q60EP1_ORYSJ, Q60EU1_ORYSJ, Q67WJ4_ORYSJ, Q67WJ6_ORYSJ, Q67X72_ORYSJ, LAX12_ORYSJ, Q6YU84_ORYSJ, OsJ_30723, YSL16, Q8L4T2_ORYSJ, Q8LHZ7_ORYSJ, YSL1
Mixed, incl. Amino-acid transport, and Tryptophan/tyrosine permease family: A0A0N7KJ56, A0A0N7KTQ0, A0A0P0VQA6, A0A0P0WFV3, Q10P71_ORYSJ, Q10QY0_ORYSJ, Q2QV42_ORYSJ, Q2QWV1_ORYSJ, LAX14_ORYSJ, OsJ_04119, Q5N9P7_ORYSJ, Q60EU1_ORYSJ, Q67WJ4_ORYSJ, LAX12_ORYSJ, OsJ_30723, Q8L4T2_ORYSJ
Mixed, incl. Amino-acid transport, and Acidic amino acid transport: A0A0N7KJ56, A0A0N7KTQ0, Q10P71_ORYSJ, Q2QV42_ORYSJ, LAX14_ORYSJ, OsJ_04119, Q5N9P7_ORYSJ, Q60EU1_ORYSJ, Q67WJ4_ORYSJ, LAX12_ORYSJ, OsJ_30723
Amino-acid transport: Q10P71_ORYSJ, LAX14_ORYSJ, OsJ_04119, LAX12_ORYSJ, OsJ_30723
Ureide permease, and Transmembrane amino acid transporter protein: A0A0P0YAJ1, A0A0P0YAS8, Q2QQ90_ORYSJ, Q2QWV5_ORYSJ, Q53LH2_ORYSJ, Q5Z9R9_ORYSJ, Q60EP1_ORYSJ, Q67WJ6_ORYSJ, Q67X72_ORYSJ, Q6YU84_ORYSJ, YSL16, Q8LHZ7_ORYSJ, YSL1
Mixed, incl. Ureide permease, and Protein EXORDIUM-like: A0A0P0YAJ1, Q2QQ90_ORYSJ, Q2QWV5_ORYSJ, Q60EP1_ORYSJ, Q67X72_ORYSJ, Q6YU84_ORYSJ, YSL1
Mixed, incl. Legume lectin, and Protein phosphatase PTC7 homolog: A0A0P0W983, A0A0P0WVR3, A0A0P0XEE0, OJ1643_A10.23, Q6ZJX3_ORYSJ, OsJ_13243
Organic anion transporters, and ATG8-interacting protein 1/2: A0A0P0X4Z7, PHT4;5, Q0IZR6_ORYSJ, PHT4;7, PHT4;6, PHT4;2, Q6H8H1_ORYSJ, Q6K700_ORYSJ, Q6KAK2_ORYSJ, Q7XS62_ORYSJ, PHT4;3
Organic anion transporters, and Mitochondrial phosphate ion transmembrane transport: PHT4;5, Q0IZR6_ORYSJ, PHT4;6, PHT4;2, Q6KAK2_ORYSJ, PHT4;3
Mixed, incl. L-glutamate import, and Dipeptide transport: A0A0N7KHQ0, A0A0N7KJC4, A0A0P0VAZ6, A0A0P0VLZ9, A0A0P0VN85, A0A0P0XK25, A0A0P0Y6M3, BAT1, Q0IUK3_ORYSJ, Q0JHC1_ORYSJ, MT1B, Q2RAW4_ORYSJ, Q2RAW8_ORYSJ, Q5N747_ORYSJ, GRXS2, YSL13, Q7XQN0_ORYSJ, Q8L4X7_ORYSJ
Mixed, incl. L-glutamate import, and Cadmium ion binding: A0A0N7KHQ0, A0A0N7KJC4, A0A0P0VAZ6, A0A0P0VLZ9, A0A0P0VN85, BAT1, Q0JHC1_ORYSJ, MT1B, GRXS2, YSL13, Q7XQN0_ORYSJ, Q8L4X7_ORYSJ
L-glutamate import, and Tetrapeptide transporter, OPT1/isp4: A0A0N7KHQ0, A0A0P0VN85, BAT1, Q0JHC1_ORYSJ, Q7XQN0_ORYSJ
Major facilitator superfamily, and Dipeptide transport: A0A0P0XK25, A0A0P0Y6M3, Q0IUK3_ORYSJ, Q2RAW4_ORYSJ, Q2RAW8_ORYSJ, Q5N747_ORYSJ
Mixed, incl. Mediator complex, and Cyclin-dependent kinase 11/PITSLRE, catalytic domain: A0A0N7KS64, A0A0N7KTJ0, A0A0P0V510, A0A0P0VYY6, A0A0P0W9S2, A0A0P0XKW6, A0A0P0XMS5, A0A0P0XXB5, A0A0P0Y9L2, B7EFD0_ORYSJ, B9EV33_ORYSJ, B9GCU6_ORYSJ, Q10K55_ORYSJ, MED17, CDKF-2, GF14D, Q53NN7_ORYSJ, Q5JLQ6_ORYSJ, Q5QMV5_ORYSJ, Q5WMY5_ORYSJ, MED4, Q656Y0_ORYSJ, Q69KN1_ORYSJ, Q6AST9_ORYSJ, CDKG-1, Q6K9T6_ORYSJ, MED11, Q7G2F7_ORYSJ, Q7XP36_ORYSJ, CDKG-2, Q8LMS1_ORYSJ, CYCL1-1
Mediator complex: A0A0P0VYY6, A0A0P0W9S2, A0A0P0XXB5, B7EFD0_ORYSJ, B9EV33_ORYSJ, MED17, Q5QMV5_ORYSJ, Q5WMY5_ORYSJ, MED4, Q69KN1_ORYSJ, Q6AST9_ORYSJ, MED11, Q7G2F7_ORYSJ
Mediator complex: A0A0P0VYY6, A0A0P0W9S2, A0A0P0XXB5, B9EV33_ORYSJ, Q5WMY5_ORYSJ, Q69KN1_ORYSJ, Q7G2F7_ORYSJ
Mostly uncharacterized, incl. Cyclin-dependent kinase 11/PITSLRE, catalytic domain, and Beta-propeller repeat: A0A0N7KTJ0, A0A0P0V510, A0A0P0XKW6, A0A0P0XMS5, A0A0P0Y9L2, B9GCU6_ORYSJ, Q10K55_ORYSJ, CDKF-2, GF14D, Q53NN7_ORYSJ, Q5JLQ6_ORYSJ, Q656Y0_ORYSJ, CDKG-1, CDKG-2, Q8LMS1_ORYSJ, CYCL1-1
Mixed, incl. Cyclin-dependent kinase 11/PITSLRE, catalytic domain, and Beta-propeller repeat: A0A0N7KTJ0, A0A0P0V510, A0A0P0XKW6, A0A0P0XMS5, Q10K55_ORYSJ, GF14D, Q5JLQ6_ORYSJ, Q656Y0_ORYSJ, CDKG-1, CDKG-2, CYCL1-1
